Fatty acid biosynthesis - Candida tropicalis
KEGG pathway ctp00061
Organism: Candida tropicalis (Eukaryotes > Fungi > Ascomycetes > Pichiomycetes)
The steps and any description are KEGG's general ones. This genome's genes are matched to them by orthology.
Class: Metabolism > Lipid metabolism

Fatty acid biosynthesis, elongation (module M00083, complete in this genome)
1. Acetyl-[acyl-carrier protein] + Malonyl-[acyl-carrier protein] => Acetoacetyl-[acp]. Acetyl-[acyl-carrier protein] + Malonyl-[acyl-carrier protein] <=> Acetoacetyl-[acp] + CO2 + Acyl-carrier protein (R04355, EC 2.3.1.179, 2.3.1.86). Catalysed by fatty acid synthase subunit alpha, fungi type: CTRG_02501; 3-oxoacyl-[acyl-carrier-protein] synthase II: CTRG_02531.
2. Acetoacetyl-[acp] <=> (3R)-3-Hydroxybutanoyl-[acyl-carrier protein]. (3R)-3-Hydroxybutanoyl-[acyl-carrier protein] + NADP+ <=> Acetoacetyl-[acp] + NADPH + H+ (R04533, EC 1.1.1.100, 2.3.1.86). Catalysed by 3-oxoacyl-[acyl-carrier protein] reductase: CTRG_01002, CTRG_01015; fatty acid synthase subunit alpha, fungi type: CTRG_02501.
3. (3R)-3-Hydroxybutanoyl-[acyl-carrier protein] <=> But-2-enoyl-[acyl-carrier protein]. (3R)-3-Hydroxybutanoyl-[acyl-carrier protein] <=> But-2-enoyl-[acyl-carrier protein] + H2O (R04428, EC 2.3.1.86, 4.2.1.-). Catalysed by fatty acid synthase subunit beta, fungi type: CTRG_05241; 3-hydroxyacyl-thioester dehydratase, fungi type: CTRG_00509.
4. But-2-enoyl-[acyl-carrier protein] <=> Butyryl-[acp]. Butyryl-[acp] + NADP+ <=> But-2-enoyl-[acyl-carrier protein] + NADPH + H+ (R04430, EC 2.3.1.86, 1.3.1.-). Catalysed by fatty acid synthase subunit beta, fungi type: CTRG_05241; mitochondrial enoyl-[acyl-carrier protein] reductase / trans-2-enoyl-CoA reductase: CTRG_03474, CTRG_06166.
5. Butyryl-[acp] + Malonyl-[acyl-carrier protein] => 3-Oxohexanoyl-[acp]. Butyryl-[acp] + Malonyl-[acyl-carrier protein] <=> 3-Oxohexanoyl-[acp] + CO2 + Acyl-carrier protein (R04952, EC 2.3.1.179, 2.3.1.86). Catalysed by fatty acid synthase subunit alpha, fungi type: CTRG_02501; 3-oxoacyl-[acyl-carrier-protein] synthase II: CTRG_02531.
6. 3-Oxohexanoyl-[acp] <=> (3R)-3-Hydroxyhexanoyl-[acyl-carrier protein]. (3R)-3-Hydroxyhexanoyl-[acyl-carrier protein] + NADP+ <=> 3-Oxohexanoyl-[acp] + NADPH + H+ (R04953, EC 1.1.1.100, 2.3.1.86). Catalysed by 3-oxoacyl-[acyl-carrier protein] reductase: CTRG_01002, CTRG_01015; fatty acid synthase subunit alpha, fungi type: CTRG_02501.
7. (3R)-3-Hydroxyhexanoyl-[acyl-carrier protein] <=> trans-Hex-2-enoyl-[acp]. (3R)-3-Hydroxyhexanoyl-[acyl-carrier protein] <=> trans-Hex-2-enoyl-[acp] + H2O (R04954, EC 2.3.1.86, 4.2.1.-). Catalysed by fatty acid synthase subunit beta, fungi type: CTRG_05241; 3-hydroxyacyl-thioester dehydratase, fungi type: CTRG_00509.
8. trans-Hex-2-enoyl-[acp] <=> Hexanoyl-[acp]. Hexanoyl-[acp] + NADP+ <=> trans-Hex-2-enoyl-[acp] + NADPH + H+ (R04956, EC 2.3.1.86, 1.3.1.-). Catalysed by fatty acid synthase subunit beta, fungi type: CTRG_05241; mitochondrial enoyl-[acyl-carrier protein] reductase / trans-2-enoyl-CoA reductase: CTRG_03474, CTRG_06166.
9. Hexanoyl-[acp] + Malonyl-[acyl-carrier protein] => 3-Oxooctanoyl-[acp]. Hexanoyl-[acp] + Malonyl-[acyl-carrier protein] <=> 3-Oxooctanoyl-[acp] + CO2 + Acyl-carrier protein (R04957, EC 2.3.1.179, 2.3.1.86). Catalysed by fatty acid synthase subunit alpha, fungi type: CTRG_02501; 3-oxoacyl-[acyl-carrier-protein] synthase II: CTRG_02531.
10. 3-Oxooctanoyl-[acp] <=> (3R)-3-Hydroxyoctanoyl-[acyl-carrier protein]. (3R)-3-Hydroxyoctanoyl-[acyl-carrier protein] + NADP+ <=> 3-Oxooctanoyl-[acp] + NADPH + H+ (R04536, EC 1.1.1.100, 2.3.1.86). Catalysed by 3-oxoacyl-[acyl-carrier protein] reductase: CTRG_01002, CTRG_01015; fatty acid synthase subunit alpha, fungi type: CTRG_02501.
11. (3R)-3-Hydroxyoctanoyl-[acyl-carrier protein] <=> trans-Oct-2-enoyl-[acp]. (3R)-3-Hydroxyoctanoyl-[acyl-carrier protein] <=> trans-Oct-2-enoyl-[acp] + H2O (R04537, EC 2.3.1.86, 4.2.1.-). Catalysed by fatty acid synthase subunit beta, fungi type: CTRG_05241; 3-hydroxyacyl-thioester dehydratase, fungi type: CTRG_00509.
12. trans-Oct-2-enoyl-[acp] <=> Octanoyl-[acp]. Octanoyl-[acp] + NADP+ <=> trans-Oct-2-enoyl-[acp] + NADPH + H+ (R04959, EC 2.3.1.86, 1.3.1.-). Catalysed by fatty acid synthase subunit beta, fungi type: CTRG_05241; mitochondrial enoyl-[acyl-carrier protein] reductase / trans-2-enoyl-CoA reductase: CTRG_03474, CTRG_06166.
13. Octanoyl-[acp] + Malonyl-[acyl-carrier protein] => 3-Oxodecanoyl-[acp]. Octanoyl-[acp] + Malonyl-[acyl-carrier protein] <=> 3-Oxodecanoyl-[acp] + CO2 + Acyl-carrier protein (R04960, EC 2.3.1.179, 2.3.1.86). Catalysed by fatty acid synthase subunit alpha, fungi type: CTRG_02501; 3-oxoacyl-[acyl-carrier-protein] synthase II: CTRG_02531.
14. 3-Oxodecanoyl-[acp] <=> (3R)-3-Hydroxydecanoyl-[acyl-carrier protein]. (3R)-3-Hydroxydecanoyl-[acyl-carrier protein] + NADP+ <=> 3-Oxodecanoyl-[acp] + NADPH (R04534, EC 1.1.1.100, 2.3.1.86). Catalysed by 3-oxoacyl-[acyl-carrier protein] reductase: CTRG_01002, CTRG_01015; fatty acid synthase subunit alpha, fungi type: CTRG_02501.
15. (3R)-3-Hydroxydecanoyl-[acyl-carrier protein] <=> trans-Dec-2-enoyl-[acp]. (3R)-3-Hydroxydecanoyl-[acyl-carrier protein] <=> trans-Dec-2-enoyl-[acp] + H2O (R04535, EC 2.3.1.86, 4.2.1.-). Catalysed by fatty acid synthase subunit beta, fungi type: CTRG_05241; 3-hydroxyacyl-thioester dehydratase, fungi type: CTRG_00509.
16. trans-Dec-2-enoyl-[acp] <=> Decanoyl-[acp]. Decanoyl-[acp] + NADP+ <=> trans-Dec-2-enoyl-[acp] + NADPH + H+ (R04962, EC 2.3.1.86, 1.3.1.-). Catalysed by fatty acid synthase subunit beta, fungi type: CTRG_05241; mitochondrial enoyl-[acyl-carrier protein] reductase / trans-2-enoyl-CoA reductase: CTRG_03474, CTRG_06166.
17. Decanoyl-[acp] + Malonyl-[acyl-carrier protein] => 3-Oxododecanoyl-[acp]. Decanoyl-[acp] + Malonyl-[acyl-carrier protein] <=> 3-Oxododecanoyl-[acp] + CO2 + Acyl-carrier protein (R04963, EC 2.3.1.179, 2.3.1.86). Catalysed by fatty acid synthase subunit alpha, fungi type: CTRG_02501; 3-oxoacyl-[acyl-carrier-protein] synthase II: CTRG_02531.
18. 3-Oxododecanoyl-[acp] <=> (3R)-3-Hydroxydodecanoyl-[acyl-carrier protein]. (3R)-3-Hydroxydodecanoyl-[acyl-carrier protein] + NADP+ <=> 3-Oxododecanoyl-[acp] + NADPH + H+ (R04964, EC 1.1.1.100, 2.3.1.86). Catalysed by 3-oxoacyl-[acyl-carrier protein] reductase: CTRG_01002, CTRG_01015; fatty acid synthase subunit alpha, fungi type: CTRG_02501.
19. (3R)-3-Hydroxydodecanoyl-[acyl-carrier protein] <=> trans-Dodec-2-enoyl-[acp]. (3R)-3-Hydroxydodecanoyl-[acyl-carrier protein] <=> trans-Dodec-2-enoyl-[acp] + H2O (R04965, EC 2.3.1.86, 4.2.1.-). Catalysed by fatty acid synthase subunit beta, fungi type: CTRG_05241; 3-hydroxyacyl-thioester dehydratase, fungi type: CTRG_00509.
20. trans-Dodec-2-enoyl-[acp] <=> Dodecanoyl-[acyl-carrier protein]. Dodecanoyl-[acyl-carrier protein] + NADP+ <=> trans-Dodec-2-enoyl-[acp] + NADPH + H+ (R04725, EC 2.3.1.86, 1.3.1.-). Catalysed by fatty acid synthase subunit beta, fungi type: CTRG_05241; mitochondrial enoyl-[acyl-carrier protein] reductase / trans-2-enoyl-CoA reductase: CTRG_03474, CTRG_06166.
21. Dodecanoyl-[acyl-carrier protein] + Malonyl-[acyl-carrier protein] => 3-Oxotetradecanoyl-[acp]. Dodecanoyl-[acyl-carrier protein] + Malonyl-[acyl-carrier protein] <=> 3-Oxotetradecanoyl-[acp] + CO2 + Acyl-carrier protein (R04726, EC 2.3.1.179, 2.3.1.86). Catalysed by fatty acid synthase subunit alpha, fungi type: CTRG_02501; 3-oxoacyl-[acyl-carrier-protein] synthase II: CTRG_02531.
22. 3-Oxotetradecanoyl-[acp] <=> (3R)-3-Hydroxytetradecanoyl-[acyl-carrier protein]. (3R)-3-Hydroxytetradecanoyl-[acyl-carrier protein] + NADP+ <=> 3-Oxotetradecanoyl-[acp] + NADPH + H+ (R04566, EC 1.1.1.100, 2.3.1.86). Catalysed by 3-oxoacyl-[acyl-carrier protein] reductase: CTRG_01002, CTRG_01015; fatty acid synthase subunit alpha, fungi type: CTRG_02501.
23. (3R)-3-Hydroxytetradecanoyl-[acyl-carrier protein] <=> trans-Tetradec-2-enoyl-[acp]. (3R)-3-Hydroxytetradecanoyl-[acyl-carrier protein] <=> trans-Tetradec-2-enoyl-[acp] + H2O (R04568, EC 2.3.1.86, 4.2.1.-). Catalysed by fatty acid synthase subunit beta, fungi type: CTRG_05241; 3-hydroxyacyl-thioester dehydratase, fungi type: CTRG_00509.
24. trans-Tetradec-2-enoyl-[acp] <=> Tetradecanoyl-[acp]. Tetradecanoyl-[acp] + NADP+ <=> trans-Tetradec-2-enoyl-[acp] + NADPH + H+ (R04967, EC 2.3.1.86, 1.3.1.-). Catalysed by fatty acid synthase subunit beta, fungi type: CTRG_05241; mitochondrial enoyl-[acyl-carrier protein] reductase / trans-2-enoyl-CoA reductase: CTRG_03474, CTRG_06166.
25. Tetradecanoyl-[acp] + Malonyl-[acyl-carrier protein] => 3-Oxohexadecanoyl-[acp]. Tetradecanoyl-[acp] + Malonyl-[acyl-carrier protein] <=> 3-Oxohexadecanoyl-[acp] + CO2 + Acyl-carrier protein (R04968, EC 2.3.1.179, 2.3.1.86). Catalysed by fatty acid synthase subunit alpha, fungi type: CTRG_02501; 3-oxoacyl-[acyl-carrier-protein] synthase II: CTRG_02531.
26. 3-Oxohexadecanoyl-[acp] <=> (3R)-3-Hydroxypalmitoyl-[acyl-carrier protein]. (3R)-3-Hydroxypalmitoyl-[acyl-carrier protein] + NADP+ <=> 3-Oxohexadecanoyl-[acp] + NADPH + H+ (R04543, EC 1.1.1.100, 2.3.1.86). Catalysed by 3-oxoacyl-[acyl-carrier protein] reductase: CTRG_01002, CTRG_01015; fatty acid synthase subunit alpha, fungi type: CTRG_02501.
27. (3R)-3-Hydroxypalmitoyl-[acyl-carrier protein] <=> trans-Hexadec-2-enoyl-[acp]. (3R)-3-Hydroxypalmitoyl-[acyl-carrier protein] <=> trans-Hexadec-2-enoyl-[acp] + H2O (R04544, EC 2.3.1.86, 4.2.1.-). Catalysed by fatty acid synthase subunit beta, fungi type: CTRG_05241; 3-hydroxyacyl-thioester dehydratase, fungi type: CTRG_00509.
28. trans-Hexadec-2-enoyl-[acp] <=> Hexadecanoyl-[acp]. Hexadecanoyl-[acp] + NADP+ <=> trans-Hexadec-2-enoyl-[acp] + NADPH + H+ (R04970, EC 2.3.1.86, 1.3.1.-). Catalysed by fatty acid synthase subunit beta, fungi type: CTRG_05241; mitochondrial enoyl-[acyl-carrier protein] reductase / trans-2-enoyl-CoA reductase: CTRG_03474, CTRG_06166.

Fatty acid biosynthesis, initiation (module M00082, complete in this genome)
1. Acetyl-CoA <=> Malonyl-CoA. ATP + Acetyl-CoA + HCO3- <=> ADP + Orthophosphate + Malonyl-CoA (R00742, EC 6.4.1.2). Catalysed by acetyl-CoA carboxylase / biotin carboxylase 1: CTRG_01007.
2. Malonyl-CoA => Malonyl-[acyl-carrier protein]. Malonyl-CoA + Acyl-carrier protein <=> CoA + Malonyl-[acyl-carrier protein] (R01626, EC 2.3.1.39, 2.3.1.86). Catalysed by [acyl-carrier-protein] S-malonyltransferase: CTRG_00597; fatty acid synthase subunit beta, fungi type: CTRG_05241.
3. From the substrate of step 1: Acetyl-CoA => Acetyl-[acyl-carrier protein]. Acetyl-CoA + Acyl-carrier protein <=> CoA + Acetyl-[acyl-carrier protein] (R01624, EC 2.3.1.86). Catalysed by fatty acid synthase subunit beta, fungi type: CTRG_05241.
4. Acetyl-[acyl-carrier protein] + Malonyl-[acyl-carrier protein] => Acetoacetyl-[acp]. Reaction R04355 (CTRG_02501, CTRG_02531), as in step 1 of module M00083.

Further reactions
- Hexadecanoic acid => Palmitoyl-CoA. ATP + Hexadecanoic acid + CoA <=> AMP + Palmitoyl-CoA + Diphosphate (R01280, EC 6.2.1.3). Catalysed by long-chain-fatty-acid---CoA ligase: CTRG_05829, CTRG_02563, CTRG_05500, CTRG_02265, CTRG_04022, CTRG_01503.
- Acyl-[acyl-carrier protein] + Malonyl-[acyl-carrier protein] => 3-Oxoacyl-[acyl-carrier protein]. Acyl-[acyl-carrier protein] + Malonyl-[acyl-carrier protein] <=> 3-Oxoacyl-[acyl-carrier protein] + CO2 + Acyl-carrier protein (R02768, EC 2.3.1.179). Catalysed by 3-oxoacyl-[acyl-carrier-protein] synthase II: CTRG_02531.
- 3-Oxoacyl-[acyl-carrier protein] <=> (3R)-3-Hydroxyacyl-[acyl-carrier protein]. (3R)-3-Hydroxyacyl-[acyl-carrier protein] + NADP+ <=> 3-Oxoacyl-[acyl-carrier protein] + NADPH + H+ (R02767, EC 1.1.1.100). Catalysed by 3-oxoacyl-[acyl-carrier protein] reductase: CTRG_01002, CTRG_01015.
- (3R)-3-Hydroxyacyl-[acyl-carrier protein] <=> trans-2,3-Dehydroacyl-[acyl-carrier protein]. (3R)-3-Hydroxyacyl-[acyl-carrier protein] <=> trans-2,3-Dehydroacyl-[acyl-carrier protein] + H2O (R10208, EC 4.2.1.-). Catalysed by 3-hydroxyacyl-thioester dehydratase, fungi type: CTRG_00509.
- trans-2,3-Dehydroacyl-[acyl-carrier protein] <=> Acyl-[acyl-carrier protein]. Acyl-[acyl-carrier protein] + NADP+ <=> trans-2,3-Dehydroacyl-[acyl-carrier protein] + NADPH + H+ (R01404, EC 1.3.1.-). Catalysed by fatty acid synthase subunit beta, fungi type: CTRG_05241; mitochondrial enoyl-[acyl-carrier protein] reductase / trans-2-enoyl-CoA reductase: CTRG_03474, CTRG_06166.
- Hexadecanoyl-[acp] + Malonyl-[acyl-carrier protein] => 3-Oxostearoyl-[acp]. Hexadecanoyl-[acp] + Malonyl-[acyl-carrier protein] <=> 3-Oxostearoyl-[acp] + Acyl-carrier protein + CO2 (R07762, EC 2.3.1.179). Catalysed by 3-oxoacyl-[acyl-carrier-protein] synthase II: CTRG_02531.
- 3-Oxostearoyl-[acp] <=> (3R)-3-Hydroxyoctadecanoyl-[acyl-carrier protein]. 3-Oxostearoyl-[acp] + NADPH + H+ <=> (3R)-3-Hydroxyoctadecanoyl-[acyl-carrier protein] + NADP+ (R07763, EC 1.1.1.100). Catalysed by 3-oxoacyl-[acyl-carrier protein] reductase: CTRG_01002, CTRG_01015.
- Hexadecanoyl-[acp] => Palmitoyl-CoA. Hexadecanoyl-[acp] + CoA <=> Palmitoyl-CoA + Acyl-carrier protein (R10700, EC 2.3.1.86). Catalysed by fatty acid synthase subunit beta, fungi type: CTRG_05241.
- Long-chain fatty acid => Long-chain acyl-CoA. ATP + Long-chain fatty acid + CoA <=> AMP + Diphosphate + Long-chain acyl-CoA (R00390, EC 6.2.1.3). Catalysed by long-chain-fatty-acid---CoA ligase: CTRG_05829, CTRG_02563, CTRG_05500, CTRG_02265, CTRG_04022, CTRG_01503.
- Malonyl-CoA + Acetyl-CoA => Long-chain acyl-CoA. Acetyl-CoA + n Malonyl-CoA + 2n NADPH + 4n H+ <=> Long-chain acyl-CoA + n CoA + n CO2 + 2n NADP+ + n H2O (R05190, EC 2.3.1.86). Catalysed by fatty acid synthase subunit alpha, fungi type: CTRG_02501; fatty acid synthase subunit beta, fungi type: CTRG_05241.

Other genes on the map
- CTRG_04269: conserved hypothetical protein [K03955]
- CTRG_01451: conserved hypothetical protein [K03955]

Modules complete in this genome
- beta-Oxidation, acyl-CoA synthesis (M00086)
- Fatty acid biosynthesis, initiation (M00082)
- Fatty acid biosynthesis, elongation (M00083)
- Fatty acid biosynthesis in mitochondria, fungi (M00874)
